Solute transport > carrier-mediated transport > MOP superfamily > MATE family > metabolite transporter (EDS5)
Spirodela polyrhiza, MapMan bin assignment (PLAZA 5.0)

Identifier: 24.2.4.1.2
Parent bin: Solute transport > carrier-mediated transport > MOP superfamily > MATE family

Genes assigned to this bin (1):
- Spipo17G0013300
